Gut microbiome atlas model msp_0397: Drug metabolism - other enzymes
Organism: unclassified Lachnospiraceae (metagenomic species pangenome msp_0397)
9 reactions.
The model file names no subsystems; reactions are grouped by the subsystem or pathway that their identifiers have in BiGG, VMH, KEGG or MetaCyc, so a group may be only a fragment of its pathway.

1. 5'-deoxy-5-fluorocytidine aminohydrolase, EC 3.5.4.5
   NH3 + Doxifluridine → H2O + H+ + 5'-Deoxy-5-fluorocytidine  (cytosol)

2. 5-fluorouridine monophosphate:diphosphate, EC 2.4.2.10
   PRPP + 5-FU → PPi + 5-Fluorouridine monophosphate  (cytosol)

3. ATP:5-fluorouridine 5'-phosphotransferase, EC 2.7.1.48
   ATP + 5-Fluorouridine ⇌ ADP + 5-Fluorouridine monophosphate  (cytosol)

4. 6-thioinosine 5'-monophosphate:diphosphate, EC 2.4.2.8
   PRPP + Mercaptopurine ⇌ PPi + 6-Thioinosine 5'-monophosphate  (cytosol)

5. 6-thioinosine 5'-monophosphate:NAD+ oxidoreductase, EC 1.1.1.205
   H2O + NAD + 6-Thioinosine 5'-monophosphate ⇌ NADH + H+ + 6-Thioxanthine 5'-monophosphate  (cytosol)

6. 6-methylthiopurine 5'-monophosphate ribonucleotide:diphosphate, EC 2.4.2.8
   PRPP + 6-Methylmercaptopurine → PPi + 6-Methylthioinosine-5'-monophosphate  (cytosol)

7. 6-thioguanosine monophosphate:diphosphate, EC 2.4.2.8
   PRPP + Thioguanine ⇌ PPi + 6-Thioguanosine monophosphate  (cytosol)

8. 6-thioxanthine 5'-monophosphate:L-glutamine amido-ligase, EC 6.3.5.2
   PPi + AMP + L-Glutamate + H+ + 6-Thioguanosine monophosphate → H2O + ATP + L-Glutamine + 6-Thioxanthine 5'-monophosphate  (cytosol)

9. SN38 glucuronide glucuronosohydrolase, EC 3.2.1.31
   H2O + SN-38G → Glucuronate + SN-38  (cytosol)